Organism: Lotus japonicus
Source: MapMan bin assignment (PLAZA 5.0)

NAD-dependent succinic semialdehyde dehydrogenase (1):
Lj3g0005942

MapMan bin: Amino acid metabolism > degradation > gamma-aminobutyrate (GABA) > succinate formation
Identifier: 4.2.2.2
Parent bin: Amino acid metabolism > degradation > gamma-aminobutyrate (GABA)
Child terms with annotated genes: Amino acid metabolism > degradation > gamma-aminobutyrate (GABA) > succinate formation > NAD-dependent succinic semialdehyde dehydrogenase (1)
